Valine, leucine, and isoleucine metabolism in Agromyces flavus CPCC 202695
Subsystem of EMBL GEMs Agromyces flavus CPCC 202695, a genome-scale metabolic model of Agromyces flavus CPCC 202695. It holds 20 reactions and 15 genes.
The model file names no subsystems; reactions are grouped by the subsystem or pathway that their identifiers have in BiGG, VMH, KEGG or MetaCyc, so a group may be only a fragment of its pathway.

- H2O + (S)-3-Hydroxyisobutyryl-CoA -> CoA + H+ + 3-Hydroxy-2-methylpropanoate in the cytosol. 3-hydroxyisobutyryl-CoA hydrolase (EC 3.1.2.4), no gene assigned.
- NAD+ + 3-Hydroxy-2-methylpropanoate -> H+ + NADH + (S)-Methylmalonate semialdehyde in the cytosol. 3-hydroxyisobutyrate dehydrogenase (EC 1.1.1.35), encoded by WP_092673730.1.
- H+ + 2 Pyruvate -> (S)-2-Acetolactate + CO2 in the cytosol. Acetolactate synthase (EC 2.2.1.6), encoded by WP_092669431.1 and WP_092669432.1.
- (R)-2,3-Dihydroxy-3-methylbutanoate + NADP+ <-> (S)-2-Acetolactate + H+ + NADPH in the cytosol. Ketol-acid reductoisomerase (2,3-dihydroxy-3-methylbutanoate) (EC 1.1.1.86), encoded by WP_092669434.1.
- O2 + 2 Isobutyryl-CoA -> 2 H2O + 2 2-Methylprop-2-enoyl-CoA in the cytosol. Acyl CoA dehydrogenase  isobutyryl CoA (EC 1.3.99.2), encoded by WP_092670636.1.
- (R)-2,3-Dihydroxy-3-methylbutanoate -> 3-Methyl-2-oxobutanoate + H2O in the cytosol. Dihydroxy-acid dehydratase (2,3-dihydroxy-3-methylbutanoate) (EC 4.2.1.9), encoded by WP_092669430.1 or WP_092670652.1 or WP_092671646.1.
- 3-Methyl-2-oxobutanoate + Acetyl-CoA + H2O -> 3-Carboxy-3-hydroxy-4-methylpentanoate + CoA + H+ in the cytosol. 2-isopropylmalate synthase (EC 2.3.3.13), encoded by WP_092670255.1.
- 2-Isopropylmaleate + H2O <-> 3-Carboxy-3-hydroxy-4-methylpentanoate in the cytosol. 2-isopropylmalate hydratase (EC 4.2.1.33), encoded by WP_092669508.1 and WP_092669509.1.
- H2O + NAD+ + L-Valine <-> 3-Methyl-2-oxobutanoate + H+ + NADH + Ammonium in the cytosol. Valine dehydrogenase (EC 1.4.1.23, 1.4.1.9), encoded by WP_092675396.1.
- 2-Oxoglutarate + L-Valine <-> 3-Methyl-2-oxobutanoate + L-Glutamate in the cytosol. Valine transaminase (EC 2.6.1.6), encoded by WP_092669467.1.
- 2-Oxoglutarate + L-Isoleucine <-> (S)-3-Methyl-2-oxopentanoate + L-Glutamate in the cytosol. Isoleucine transaminase (EC 2.6.1.42), encoded by WP_092669467.1.
- 2-Oxoglutarate + L-Leucine <-> 4-Methyl-2-oxopentanoate + L-Glutamate in the cytosol. Leucine transaminase (EC 2.6.1.67), encoded by WP_092669467.1.
- H2O + L-Leucine + NAD+ <-> 4-Methyl-2-oxopentanoate + H+ + NADH + Ammonium in the cytosol. L leucine dehydrogenase (EC 1.4.1.9), encoded by WP_092675396.1.
- 3-Carboxy-2-hydroxy-4-methylpentanoate + NAD+ -> 3-Carboxy-4-methyl-2-oxopentanoate + H+ + NADH in the cytosol. 3-isopropylmalate dehydrogenase (EC 1.1.1.85), encoded by WP_092669466.1.
- 3-Carboxy-4-methyl-2-oxopentanoate + H+ -> 4-Methyl-2-oxopentanoate + CO2 in the cytosol. 2-Oxo-4-methyl-3-carboxypentanoate decarboxylation (EC 1.1.1.85), spontaneous (no gene).
- 3-Carboxy-2-hydroxy-4-methylpentanoate <-> 2-Isopropylmaleate + H2O in the cytosol. 3-isopropylmalate dehydratase (EC 4.2.1.33), encoded by WP_092669508.1 and WP_092669509.1.
- L-Threonine -> 2-Oxobutanoate + Ammonium in the cytosol. L-threonine deaminase (EC 4.3.1.19), encoded by WP_092669034.1.
- 2-Oxobutanoate + H+ + Pyruvate -> (S)-2-Aceto-2-hydroxybutanoate + CO2 in the cytosol. 2-aceto-2-hydroxybutanoate synthase (EC 2.2.1.6), no gene assigned.
- (S)-2-Aceto-2-hydroxybutanoate + H+ + NADPH <-> (R)-2,3-Dihydroxy-3-methylpentanoate + NADP+ in the cytosol. Ketol-acid reductoisomerase (2-Acetolactate) (EC 1.1.1.86), encoded by WP_092669434.1.
- (R)-2,3-Dihydroxy-3-methylpentanoate -> (S)-3-Methyl-2-oxopentanoate + H2O in the cytosol. Dihydroxy-acid dehydratase (2,3-dihydroxy-3-methylpentanoate) (EC 4.2.1.9), encoded by WP_092670652.1 or WP_092671646.1.

Genes: WP_092669431.1, WP_092669432.1, WP_092670636.1, WP_092669430.1, WP_092670652.1, WP_092671646.1, WP_092673730.1, WP_092669467.1, WP_092669466.1, WP_092669508.1, WP_092669509.1, WP_092670255.1, WP_092669434.1, WP_092675396.1, WP_092669034.1